RNA polymerase - Kitasatospora camelliae
KEGG pathway kcm03020
Organism: Kitasatospora camelliae (Prokaryotes > Bacteria > Actinomycetota > Kitasatospora)
The steps and any description are KEGG's general ones. This genome's genes are matched to them by orthology.
Only part of this genome's gene assignments is listed here.
Class: Genetic Information Processing > Transcription

Genes
- ABWK59_14590: DNA-directed RNA polymerase subunit alpha [K03040; EC 2.7.7.6]
- rpoB (ABWK59_14890): DNA-directed RNA polymerase subunit beta [K03043; EC 2.7.7.6]
- rpoZ (ABWK59_28875): DNA-directed RNA polymerase subunit omega [K03060; EC 2.7.7.6]
